Organism: Arabidopsis thaliana
Source: MapMan bin assignment (PLAZA 5.0)

U2-type-intron-specific major spliceosome (63):
- AT1G28060 (Pre-mRNA-splicing factor 3)
- AT4G22350 (Ubiquitin C-terminal hydrolases superfamily protein)
- AT1G07170 (PHF5-like protein)
- U2A' (U2 small nuclear ribonucleoprotein A)
- ATO (splicing factor-like protein)
- AT4G22285 (Ubiquitin C-terminal hydrolases superfamily protein)
- AT5G51300 (splicing factor-like protein)
- UNE6 (LUC7 related protein)
- AT5G10800 (RNA recognition motif (RRM)-containing protein)
- YLS8 (mRNA splicing factor, thioredoxin-like U5 snRNP)
- AT1G14650 (SWAP (Suppressor-of-White-APricot)/surp domain-containing protein / ubiquitin family protein)
- AT4G22410 (U4/U6.U5 tri-snRNP-associated-like protein)
- AT5G17440 (LUC7 related protein)
- AT2G02570 (nucleic acid binding/RNA binding protein)
- AT4G12600 (Ribosomal protein L7Ae/L30e/S12e/Gadd45 family protein)
- MEE5 (Ribosomal protein S5/Elongation factor G/III/V family protein)
- AT5G63120 (P-loop containing nucleoside triphosphate hydrolases superfamily protein)
- EMB2770
- AT3G55930 (pre-mRNA-splicing factor)
- PRP39-2 (Tetratricopeptide repeat (TPR)-like superfamily protein)
- AT4G22380 (Ribosomal protein L7Ae/L30e/S12e/Gadd45 family protein)
- PRP40B (pre-mRNA-processing protein 40B)
- ATU2AF35A (U2 snRNP auxiliary factor small subunit)
- LIS (WD-40 repeat family protein / small nuclear ribonucleoprotein Prp4p-like protein)
- AT1G06960 (RNA-binding (RRM/RBD/RNP motifs) family protein)
- AT5G20160 (Ribosomal protein L7Ae/L30e/S12e/Gadd45 family protein)
- AT4G21660 (proline-rich spliceosome-associated (PSP) family protein)
- AT5G57370 (U4/U6.U5 small nuclear ribonucleoprotein)
- AT2G43770 (Transducin/WD40 repeat-like superfamily protein)
- SUS2
- PRP39 (Tetratricopeptide repeat (TPR)-like superfamily protein)
- AT5G25230 (Ribosomal protein S5/Elongation factor G/III/V family protein)
- AT4G03120 (C2H2 and C2HC zinc fingers superfamily protein)
- AT2G05720 (Transducin/WD40 repeat-like superfamily protein)
- AT1G14640 (SWAP (Suppressor-of-White-APricot)/surp domain-containing protein)
- U2B'' (U2 small nuclear ribonucleoprotein B)
- SAP130b (Cleavage and polyadenylation specificity factor (CPSF) A subunit protein)
- U2AF35B (Zinc finger C-x8-C-x5-C-x3-H type family protein)
- AT1G60900 (U2 snRNP auxilliary factor, large subunit, splicing factor)
- SAP130a (Cleavage and polyadenylation specificity factor (CPSF) A subunit protein)
- AT2G32600 (hydroxyproline-rich glycoprotein family protein)
- AT5G51410 (LUC7 N terminus domain-containing protein)
- AT5G22080 (Chaperone DnaJ-domain superfamily protein)
- emb1220
- AT3G23325 (Splicing factor 3B subunit 5/RDS3 complex subunit 10)
- emb2444 (RNA-binding (RRM/RBD/RNP motifs) family protein)
- PRP40A (pre-mRNA-processing protein 40A)
- AT5G64270 (splicing factor)
- AT5G12190 (RNA-binding (RRM/RBD/RNP motifs) family protein)
- RH20 (DEA(D/H)-box RNA helicase family protein)
- AT4G38780 (pre-mRNA-processing-splicing factor-like protein)
- AT1G60200 (splicing factor PWI domain-containing protein / RNA recognition motif (RRM)-containing protein)
- U1A (spliceosomal protein U1A)
- ATU2AF65A (U2 snRNP auxilliary factor, large subunit, splicing factor)
- RRC1 (RNA recognition motif (RRM)-containing protein)
- DRT111 (D111/G-patch domain-containing protein)
- AT3G05760 (C2H2 and C2HC zinc fingers superfamily protein)
- AT4G14342 (Splicing factor 3B subunit 5/RDS3 complex subunit 10)
- AT2G14870 (RNA-binding (RRM/RBD/RNP motifs) family protein)
- AT5G08180 (Ribosomal protein L7Ae/L30e/S12e/Gadd45 family protein)
- PRP40C (pre-mRNA-processing protein 40C)
- U1-70K (U1 small nuclear ribonucleoprotein-70K)
- AT2G30000 (PHF5-like protein)

U1/U2/U4/U5-associated Sm accessory ribonucleoprotein complex (13):
- SmD3 (snRNP core protein SMD3)
- smB (small nuclear ribonucleoprotein associated protein B)
- RUXF (small nuclear ribonucleoprotein F)
- AT4G30330 (Small nuclear ribonucleoprotein family protein)
- SNRNP-G (Putative small nuclear ribonucleoprotein G)
- AT5G44500 (Small nuclear ribonucleoprotein family protein)
- AT3G62840 (Small nuclear ribonucleoprotein family protein)
- AT3G11500 (Small nuclear ribonucleoprotein family protein)
- AT4G02840 (Small nuclear ribonucleoprotein family protein)
- AT2G18740 (Small nuclear ribonucleoprotein family protein)
- AT2G47640 (Small nuclear ribonucleoprotein family protein)
- AT3G07590 (Small nuclear ribonucleoprotein family protein)
- AT1G20580 (Small nuclear ribonucleoprotein family protein)

U6-associated LSm accessory ribonucleoprotein complex (11):
emb1644, EMB2816, LSM1A, LSM1B, LSM2, LSM3A, LSM3B, LSM6A, LSM6B, LSM8, SAD1

U12-type-intron-specific minor spliceosome (10):
AT2G43370, AT5G27300, AT3G04160, AT2G46200, AT5G26749, AT3G07860, AT1G10320, AT1G09230, AT2G27790, U11/U12-31K

Spliceosome-associated non-snRNP MOS4-associated complex (24):
SKIP AT1G10580 MAC5B AT3G51110 AT4G25020 AT5G28740 CDC5 AT3G18790 MOS2 MAC5A SKB1 MAC3A AT2G16860 AT3G16650 PRL1 AT5G41770 AT4G21110 AT1G31870 MAC5C MOS4 EMB2765 AT5G45990 MAC3B AT3G13210

Spliceosome-associated non-snRNP factor activities (27):
AT1G13350, AT1G21320, AT3G25840, AT3G45950, AT3G53640, PTB1, PTB2, RS2Z32, RS2Z33, RS31, RS31a, RS40, RS41, RSZ21, RSZ22, RSZ22a, SCL28, SCL30, SCL30A, SMP1, SMP2, SMU1, SMU2, SR30, SR34,
SR34a, SR34b

Spliceosome assembly and disassembly (20):
- STIPL1 (GC-rich sequence DNA-binding factor-like protein with Tuftelin interacting domain-containing protein)
- emb1507 (U5 small nuclear ribonucleoprotein helicase)
- AT2G33730 (P-loop containing nucleoside triphosphate hydrolases superfamily protein)
- AT2G42270 (U5 small nuclear ribonucleoprotein helicase)
- UAP56a (DEAD/DEAH box RNA helicase family protein)
- AT1G54380 (spliceosome protein-like protein)
- UAP56b (DEAD/DEAH box RNA helicase family protein)
- AT3G09620 (P-loop containing nucleoside triphosphate hydrolases superfamily protein)
- EMB3011 (RNA helicase family protein)
- MEE29 (helicase domain-containing protein)
- AT1G26370 (RNA helicase family protein)
- AT2G42330 (GC-rich sequence DNA-binding factor-like protein with Tuftelin interacting domain-containing protein)
- ESP3 (RNA helicase family protein)
- AT2G47250 (RNA helicase family protein)
- AT3G62310 (RNA helicase family protein)
- ILP1
- AT5G09210 (GC-rich sequence DNA-binding factor-like protein)
- AT1G20920 (P-loop containing nucleoside triphosphate hydrolases superfamily protein)
- AT4G16680 (P-loop containing nucleoside triphosphate hydrolases superfamily protein)
- AT5G61140 (U5 small nuclear ribonucleoprotein helicase)

Degrading (1):
DBR1

MapMan bin: RNA processing > pre-mRNA splicing
Identifier: 16.2
Parent bin: RNA processing
Child terms with annotated genes: RNA processing > pre-mRNA splicing > U2-type-intron-specific major spliceosome (63); RNA processing > pre-mRNA splicing > U1/U2/U4/U5-associated Sm accessory ribonucleoprotein complex (13); RNA processing > pre-mRNA splicing > U6-associated LSm accessory ribonucleoprotein complex (11); RNA processing > pre-mRNA splicing > U12-type-intron-specific minor spliceosome (10); RNA processing > pre-mRNA splicing > spliceosome-associated non-snRNP MOS4-associated complex (MAC) (24); RNA processing > pre-mRNA splicing > spliceosome-associated non-snRNP factor activities (27); RNA processing > pre-mRNA splicing > spliceosome assembly and disassembly (20); RNA processing > pre-mRNA splicing > intron-lariat-RNA degrading (1)
